AGORA2 Alistipes onderdonkii ERR2221102: Glycine, serine, alanine, and threonine metabolism
Organism: Alistipes onderdonkii ERR2221102
15 reactions and 18 genes.

1. aspartate kinase, irreversible (ASPKi)
   L-aspartate + ATP => 4-Phospho-L-aspartate + ADP  (cytosol)
   Genes: ERR2221102.contigs.RAST.CDS.1291

2. aspartate-semialdehyde dehydrogenase (ASAD), EC 1.2.1.11
   L-Aspartate 4-semialdehyde + NADP+ + phosphate <=> 4-Phospho-L-aspartate + H+ + NADPH  (cytosol)
   Genes: ERR2221102.contigs.RAST.CDS.1279

3. homoserine dehydrogenase (NADH) (HSDx), EC 1.1.1.3
   L-homoserine + NAD+ <=> L-Aspartate 4-semialdehyde + H+ + NADH  (cytosol)
   Genes: ERR2221102.contigs.RAST.CDS.2732

4. homoserine dehydrogenase (NADPH) (HSDy), EC 1.1.1.3
   L-homoserine + NADP+ <=> L-Aspartate 4-semialdehyde + H+ + NADPH  (cytosol)
   Genes: ERR2221102.contigs.RAST.CDS.2732

5. homoserine kinase (HSK), EC 2.7.1.39
   ATP + L-homoserine => ADP + H+ + O-phosphonato-L-homoserine(2-)  (cytosol)
   Genes: ERR2221102.contigs.RAST.CDS.434

6. Threonine Synthase (THRS), EC 4.2.3.1
   H2O + O-phosphonato-L-homoserine(2-) => phosphate + L-threonine  (cytosol)
   Genes: ERR2221102.contigs.RAST.CDS.2540 or ERR2221102.contigs.RAST.CDS.433

7. L-threonine dehydrogenase (THRD), EC 1.1.1.103
   NAD+ + L-threonine => L-2-amino-3-oxobutanoic acid + H+ + NADH  (cytosol)
   Genes: ERR2221102.contigs.RAST.CDS.2359

8. glycine C-acetyltransferase (GLYAT), EC 2.3.1.29
   Acetyl-CoA + Glycine <=> L-2-amino-3-oxobutanoic acid + CoA  (cytosol)
   Genes: ERR2221102.contigs.RAST.CDS.1663 or ERR2221102.contigs.RAST.CDS.2277

9. 3-Phospho-D-glycerateNAD+ 2-oxidoreductase (PGCDr), EC 1.1.1.95
   3-Phospho-D-glycerate + NAD+ <=> 3-phosphonatooxypyruvate(3-) + H+ + NADH  (cytosol)
   Genes: ERR2221102.contigs.RAST.CDS.855 or ERR2221102.contigs.RAST.CDS.2765

10. Phosphoserine Transaminase (PSERT), EC 2.6.1.52
   3-phosphonatooxypyruvate(3-) + L-glutamate => 2-Oxoglutarate + O-Phospho-L-serine  (cytosol)
   Genes: ERR2221102.contigs.RAST.CDS.2766

11. Phosphoserine Phosphatase (L-Serine) (PSP_L), EC 3.1.3.3
   H2O + O-Phospho-L-serine => phosphate + L-serine  (cytosol)
   Genes: ERR2221102.contigs.RAST.CDS.2830

12. Glycine Hydroxymethyltransferase, Reversible (GHMT2r), EC 2.1.2.1
   L-serine + 5,6,7,8-Tetrahydrofolate <=> Glycine + H2O + 5,10-Methylenetetrahydrofolate  (cytosol)
   Genes: ERR2221102.contigs.RAST.CDS.2590

13. glycine-cleavage complex (GCCa), EC 1.4.4.2
   Glycine + H+ + Lipoylprotein => S-Aminomethyldihydrolipoylprotein + CO2  (cytosol)
   Genes: ERR2221102.contigs.RAST.CDS.2458

14. glycine cleavage complex (GCCb), EC 2.1.2.10
   S-Aminomethyldihydrolipoylprotein + 5,6,7,8-Tetrahydrofolate => Dihydrolipolprotein + 5,10-Methylenetetrahydrofolate + Ammonium  (cytosol)
   Genes: ERR2221102.contigs.RAST.CDS.1299 and ERR2221102.contigs.RAST.CDS.1468

15. glycine-cleavage complex (GCCc), EC 1.8.1.4
   Dihydrolipolprotein + NAD+ => H+ + Lipoylprotein + NADH  (cytosol)
   Genes: ERR2221102.contigs.RAST.CDS.2778 or (ERR2221102.contigs.RAST.CDS.1299 and ERR2221102.contigs.RAST.CDS.2458) or unknown genes and ERR2221102.contigs.RAST.CDS.1299)

Genes: ERR2221102.contigs.RAST.CDS.1279, ERR2221102.contigs.RAST.CDS.1291, ERR2221102.contigs.RAST.CDS.2458, ERR2221102.contigs.RAST.CDS.1299, ERR2221102.contigs.RAST.CDS.1468, ERR2221102.contigs.RAST.CDS.2778, ERR2221102.contigs.RAST.CDS.2590, ERR2221102.contigs.RAST.CDS.1663, ERR2221102.contigs.RAST.CDS.2277, ERR2221102.contigs.RAST.CDS.2732, ERR2221102.contigs.RAST.CDS.434, ERR2221102.contigs.RAST.CDS.855, ERR2221102.contigs.RAST.CDS.2765, ERR2221102.contigs.RAST.CDS.2766, ERR2221102.contigs.RAST.CDS.2830, ERR2221102.contigs.RAST.CDS.2359, ERR2221102.contigs.RAST.CDS.2540, ERR2221102.contigs.RAST.CDS.433